Organism: Cucumis sativus
Source: CucumberCyc enzyme list, placed on PMN pathways by enzyme name (computationally predicted pathway/genome database)

Reactions in order:
1. carbamate + 2 H+ => CO2 + ammonium (EC 4.2.1.104; spontaneous)
   follows step 3
2. CO2 + H2O <=> hydrogen carbonate + H+ (EC 4.2.1.1)
   enzyme: carbonic anhydrase, encoded by Cucsa.306550, Cucsa.306560, Cucsa.306570, Cucsa.206980, Cucsa.207000, Cucsa.207020, Cucsa.207030, Cucsa.207040, Cucsa.124760, Cucsa.331830, Cucsa.241190, Cucsa.339710, Cucsa.160660, Cucsa.018120, Cucsa.018130, Cucsa.286050
3. cyanate + hydrogen carbonate + H+ => carbamate + CO2 (EC 4.2.1.104)
   enzyme: cyanase, encoded by Cucsa.255630

Genes (17): Cucsa.306550, Cucsa.306560, Cucsa.306570, Cucsa.206980, Cucsa.207000, Cucsa.207020, Cucsa.207030, Cucsa.207040, Cucsa.124760, Cucsa.331830, Cucsa.241190, Cucsa.339710, Cucsa.160660, Cucsa.018120, Cucsa.018130, Cucsa.286050, Cucsa.255630

The pathway described above is: cyanate degradation

Identifier: CYANCAT-PWY
Synonyms: cyanate catabolism
Pathway class: Detoxification; Nitrogen Compound Metabolism
Evidence in the reference record: experimental

Summary (from the reference record of this pathway):
General background: The catabolic activities involved in the degradation of cyanate in plants correspond to the outlined pathway in microorganisms [PMID 12232176]. The first enzyme, catalyzing the hydratation of cyanate to form the intermediate carbamate and final products ammonia and carbon dioxide (former EC 4.3.99.1 has been changed to the present EC 4.2.1.104) has not yet been identified in Arabidopsis. The second step catalyzed by carbonic anhydrase (syn. carbonate dehydratase - EC 4.2.1.1) comprises the reversible hydration of CO2 to bicarbonate, a reaction underlying many diverse physiological processes [PMID 8673298]. About the pathway: Carbonic anhydrases (CA's) in plants are divided into three groups, α-CA, β-CA and γ-CA. Carbon anhydrases are zinc metalloenzymes representing one of the most abundant soluble proteins in leaves of higher plants. Although identified in the three domains of life: archaea, bacteria and plants, underlining their vital metabolic importance, none of the carbonic anhydrases have been characterized in plants on a biochemical basis. However, their various functions exceeding the mere detoxification of cyanate has been the late focus in research elucidating the catalytic function [PMID 12147257] and role of CA's in plant metabolism. To date eight α-CAs, six β-CAs [PMID 17407539] and three γ-CAs (plus two γ-CA like proteins) [PMID 15604675] [PMID 16407270] have been identified in Arabidopsis thaliana. The familie of β-CA, restricted to plants and other eucaryotes [PMID 8673298] has been found to be involved in maintaining the supply of CO2 for Rubisco in the chloroplast [PMID 1463847] [PMID 8029363] or as a cytosolic enzyme catalyzing bicarbonate synthesis to feed the PEP carboxylase [PMID 7520589]. Β-carbonic anhydrases are targeted toward chloroplast (βCA1, βCA5), cytosol (β-CA2, β-CA3), plasma membrane (β-CA4) and mitochondria (β-CA6). This targeting and specific induced expression of those genes indicates that β-CA's play particular roles in the various compartments, tissues and organs of plants [PMID 17407539]. The γ-CA's, including the γ-CA like proteins have been demonstrated to be part of the complex of mitochondrial complex I [PMID 15821992] forming one out of three subcomplexes, i.e. the spherical extra matrix domain [PMID 16407270].
